Proline degradation in Nibribacter ruber BT10

Genome GCF_009913235.1 (Bacteroidota); 2 of 2 orthologous groups present.

- AdhE, Succinate-semialdehyde dehydrogenase (COG1012; EC 1.2.1.16): GU926_RS04855 (WP_160689555.1, 459 aa), GU926_RS05235 (WP_160689693.1, 567 aa), GU926_RS09485 (WP_160691263.1, 550 aa), GU926_RS13605 (WP_160692790.1, 480 aa), GU926_RS14690 (WP_160693191.1, 462 aa), GU926_RS15590 (WP_160693497.1, 516 aa)
- PutA, Proline dehydrogenase (COG0506; EC 1.5.5.2): GU926_RS06995 (WP_160690353.1, 394 aa)
